Organism: Thomasclavelia ramosa FDAARGOS 1105, genome GCF_016728785.1 (Erysipelotrichia); 4 of 13 orthologous groups of one pathway present.

- PanE, Ketopantoate reductase (COG1893; EC 1.1.1.169): I6I62_RS11350 (WP_233637954.1, 302 aa)
- CoaBC, Phosphopantothenoylcysteine synthetase (COG0452; EC 4.1.1.36;EC 6.3.2.5): I6I62_RS05165 (WP_195613765.1, 395 aa)
- CoaD, Phosphopantetheine adenylyltransferase (COG0669; EC 2.7.7.3): I6I62_RS07565 (WP_008792945.1, 162 aa)
- CoaE, Dephospho-CoA kinase (COG0237; EC 2.7.1.24): I6I62_RS08430 (WP_008792773.1, 189 aa)
Not found in this genome: PanB (COG0413), PanD (COG0853), GadA (COG0076), PanC (COG0414), aPPS (COG1701), CoaA (COG1072), PanK (COG5146), PoK (COG1829), CAB4 (COG1019)

Pathway or system: Pantothenate/CoA biosynthesis.
